Gluconeogenesis in Nippostrongylus brasiliensis

Class: Carbohydrate biosynthesis. Proteins placed by automatic annotation (unreviewed entries).

Member: fructose-bisphosphatase (EC 3.1.3.11). Genes: NBR_LOCUS10576 (A0A0N4Y3Z6), NBR_LOCUS15153 (A0A0N4YEL9), NBR_LOCUS16020 (A0A0N4YGS0)
  beta-D-fructose 1,6-bisphosphate + H2O = beta-D-fructose 6-phosphate + phosphate [RHEA:11064]
Member: triose-phosphate isomerase (EC 5.3.1.1). Genes: NBR_LOCUS709 (A0A0N4XDV6)
  D-glyceraldehyde 3-phosphate = dihydroxyacetone phosphate [RHEA:18585]
